A KEGG organism pathway
Organism: Aurantimicrobium sp. MWH-Uga1 (Prokaryotes > Bacteria > Actinomycetota > Aurantimicrobium)
The steps and any description are KEGG's general ones. This genome's genes are matched to them by orthology.

Reaction sequence 1 (genes listed for only part of it)
1. Tetrahydrofolate <=> 5,10-Methylenetetrahydrofolate. 5,10-Methylenetetrahydrofolate + Glycine + H2O <=> Tetrahydrofolate + L-Serine (R00945, EC 2.1.2.1). Catalysed by glycine hydroxymethyltransferase: glyA1 (AURUGA1_00267).
2. 5,10-Methylenetetrahydrofolate <=> 5,10-Methenyltetrahydrofolate. 5,10-Methylenetetrahydrofolate + NADP+ <=> 5,10-Methenyltetrahydrofolate + NADPH (R01220, EC 1.5.1.5). Catalysed by methylenetetrahydrofolate dehydrogenase (NADP+) / methenyltetrahydrofolate cyclohydrolase: folD (AURUGA1_00268).
3. 5,10-Methenyltetrahydrofolate <=> 10-Formyltetrahydrofolate. 5,10-Methenyltetrahydrofolate + H2O <=> 10-Formyltetrahydrofolate + H+ (R01655, EC 3.5.4.9). Catalysed by methylenetetrahydrofolate dehydrogenase (NADP+) / methenyltetrahydrofolate cyclohydrolase: folD.
4. 10-Formyltetrahydrofolate <=> Tetrahydrofolate. Reaction R00943. No gene is listed for this step.

Reaction sequence 2 (genes listed for only part of it)
1. L-Methionine => S-Adenosyl-L-methionine. Orthophosphate + Diphosphate + S-Adenosyl-L-methionine <=> ATP + L-Methionine + H2O (R00177, EC 2.5.1.6). Catalysed by S-adenosylmethionine synthetase: metK (AURUGA1_00851).
2. S-Adenosyl-L-methionine => S-Adenosyl-L-homocysteine. S-Adenosyl-L-methionine + DNA cytosine <=> S-Adenosyl-L-homocysteine + 5-Methylcytosine in DNA (R04858, EC 2.1.1.37). Catalysed by DNA (cytosine-5)-methyltransferase 1: haeIIIM (AURUGA1_00229).
3. S-Adenosyl-L-homocysteine => L-Homocysteine. S-Adenosyl-L-homocysteine + H2O <=> Adenosine + L-Homocysteine (R00192, EC 3.13.2.1). Catalysed by adenosylhomocysteinase: ahcY (AURUGA1_01279).
4. L-Serine + L-Homocysteine => L-Cystathionine. Reaction R01290. No gene is listed for this step.

Further reactions
- Betaine aldehyde => Betaine. Betaine aldehyde + NAD+ + H2O <=> Betaine + NADH + 2 H+ (R02565, EC 1.2.1.8). Catalysed by betaine-aldehyde dehydrogenase: prr (AURUGA1_00500).
- Betaine aldehyde => Betaine. Betaine aldehyde + NADP+ + H2O <=> Betaine + NADPH + 2 H+ (R02566, EC 1.2.1.8). Catalysed by betaine-aldehyde dehydrogenase: prr.
- 5-Methyltetrahydrofolate <=> Tetrahydrofolate. 5-Methyltetrahydrofolate + L-Homocysteine <=> Tetrahydrofolate + L-Methionine (R00946, EC 2.1.1.13). Catalysed by 5-methyltetrahydrofolate--homocysteine methyltransferase: metH (AURUGA1_00093).
- Tetrahydrofolate <=> 5,10-Methylenetetrahydrofolate. [Protein]-S8-aminomethyldihydrolipoyllysine + Tetrahydrofolate <=> Dihydrolipoylprotein + 5,10-Methylenetetrahydrofolate + Ammonia (R04125, EC 2.1.2.10). Catalysed by glycine cleavage system T protein (aminomethyltransferase): gcvT_2 (AURUGA1_00471).
- 5,10-Methylenetetrahydrofolate <=> Tetrahydrofolate. 5,10-Methylenetetrahydrofolate + dUMP + NADPH + H+ <=> Tetrahydrofolate + dTMP + NADP+ (R06613, EC 2.1.1.148). Catalysed by thymidylate synthase (FAD): thyX (AURUGA1_01046).
- 5,10-Methylenetetrahydrofolate => 5-Methyltetrahydrofolate. 5-Methyltetrahydrofolate + NAD+ <=> 5,10-Methylenetetrahydrofolate + NADH + H+ (R07168, EC 1.5.1.54). Catalysed by methylenetetrahydrofolate reductase (NADH): metF (AURUGA1_00632).
- 5,10-Methenyltetrahydrofolate => Folinic acid. Folinic acid <=> 5,10-Methenyltetrahydrofolate + H2O (R02300, EC 2.1.2.10). Catalysed by glycine cleavage system T protein (aminomethyltransferase): gcvT_2.
- Folinic acid => 5,10-Methenyltetrahydrofolate. ATP + Folinic acid + H+ <=> ADP + Orthophosphate + 5,10-Methenyltetrahydrofolate (R02301, EC 6.3.3.2). Catalysed by 5-formyltetrahydrofolate cyclo-ligase: AURUGA1_00319.
- 5,10-Methenyltetrahydrofolate => Tetrahydrofolate. 5'-Phosphoribosylglycinamide + 5,10-Methenyltetrahydrofolate + H2O <=> 5'-Phosphoribosyl-N-formylglycinamide + Tetrahydrofolate (R04326, EC 2.1.2.2). Catalysed by phosphoribosylglycinamide formyltransferase 1: purN (AURUGA1_01435).
- 10-Formyltetrahydrofolate => Tetrahydrofolate. 10-Formyltetrahydrofolate + H2O <=> Formate + Tetrahydrofolate (R00944, EC 3.5.1.10). Catalysed by formyltetrahydrofolate deformylase: purU (AURUGA1_00266).
- 10-Formyltetrahydrofolate <=> Tetrahydrofolate. 10-Formyltetrahydrofolate + 5'-Phosphoribosylglycinamide <=> Tetrahydrofolate + 5'-Phosphoribosyl-N-formylglycinamide (R04325, EC 2.1.2.2). Catalysed by phosphoribosylglycinamide formyltransferase 1: purN.
- 10-Formyltetrahydrofolate <=> Tetrahydrofolate. 10-Formyltetrahydrofolate + 1-(5'-Phosphoribosyl)-5-amino-4-imidazolecarboxamide <=> Tetrahydrofolate + 1-(5'-Phosphoribosyl)-5-formamido-4-imidazolecarboxamide (R04560, EC 2.1.2.3). Catalysed by phosphoribosylaminoimidazolecarboxamide formyltransferase / IMP cyclohydrolase: purH (AURUGA1_01434).
- L-Homocysteine => L-Methionine. S-Methyl-L-methionine + L-Homocysteine <=> 2 L-Methionine (R11063, EC 2.1.1.10). Catalysed by homocysteine S-methyltransferase: mmuM (AURUGA1_00331).

Other genes on the map
- gcvP (AURUGA1_00473): Glycine dehydrogenase (decarboxylating) [K00281; EC 1.4.4.2]
- pdhD (AURUGA1_00918): Dihydrolipoyl dehydrogenase [K00382; EC 1.8.1.4]
- gcvH (AURUGA1_00472): Glycine cleavage system H protein [K02437]

This pathway is One carbon pool by folate - Aurantimicrobium sp. MWH-Uga1.
KEGG pathway auw00670
Class: Metabolism > Metabolism of cofactors and vitamins

Modules complete in this genome
- Glycine cleavage system (M00621)
